Thiamine metabolism - Staphylococcus cohnii
KEGG pathway scoh00730
Organism: Staphylococcus cohnii (Prokaryotes > Bacteria > Bacilli > Staphylococcus)
The steps and any description are KEGG's general ones. This genome's genes are matched to them by orthology.
Only part of this genome's gene assignments is listed here.
Class: Metabolism > Metabolism of cofactors and vitamins

Reactions:
* Adenylyl-[sulfur-carrier protein] => Thiocarboxy-[sulfur-carrier protein]. [Enzyme]-S-sulfanylcysteine + Adenylyl-[sulfur-carrier protein] + Reduced acceptor <=> AMP + Thiocarboxy-[sulfur-carrier protein] + [Enzyme]-cysteine + Acceptor (R07461, EC 2.8.1.4). Catalysed by tRNA uracil 4-sulfurtransferase: BZ166_09815.
* Thiamine => Thiamin diphosphate. ATP + Thiamine <=> AMP + Thiamin diphosphate (R00619, EC 2.7.6.2). Catalysed by thiamine pyrophosphokinase: BZ166_12225.
* Thiamine => 4-Amino-5-hydroxymethyl-2-methylpyrimidine + 5-(2-Hydroxyethyl)-4-methylthiazole. Thiamine + H2O <=> 4-Amino-5-hydroxymethyl-2-methylpyrimidine + 5-(2-Hydroxyethyl)-4-methylthiazole + H+ (R02133, EC 3.5.99.2). Catalysed by thiaminase (transcriptional activator TenA): BZ166_08430.
* 4-Amino-5-aminomethyl-2-methylpyrimidine => 4-Amino-5-hydroxymethyl-2-methylpyrimidine. 4-Amino-5-aminomethyl-2-methylpyrimidine + H2O <=> 4-Amino-5-hydroxymethyl-2-methylpyrimidine + Ammonia (R09993, EC 3.5.99.2). Catalysed by thiaminase (transcriptional activator TenA): BZ166_08430.
